Heme biosynthesis in Persephonella marina EX-H1

Genome GCF_000021565.1 (Aquificota); 11 of 14 orthologous groups present.

- GlnS, Glutamyl-tRNA synthetase (COG0008; EC 6.1.1.17): PERMA_RS09495 (WP_012675348.1, 478 aa)
  tRNA(Glu) + L-glutamate + ATP = L-glutamyl-tRNA(Glu) + AMP + diphosphate
- HemA, Glutamyl-tRNA reductase (COG0373; EC 1.2.1.70): PERMA_RS08560 (WP_012675992.1, 438 aa)
  (S)-4-amino-5-oxopentanoate + tRNA(Glu) + NADP(+) = L-glutamyl-tRNA(Glu) + NADPH + H(+)
- HemL, Glutamate-1-semialdehyde aminotransferase (COG0001; EC 5.4.3.8): PERMA_RS05260 (WP_012676480.1, 428 aa)
  (S)-4-amino-5-oxopentanoate = 5-aminolevulinate
- HemB, Delta-aminolevulinic acid dehydratase (porphobilinogen synthase) (COG0113; EC 4.2.1.24): PERMA_RS02275 (WP_012675936.1, 325 aa)
  2 5-aminolevulinate = porphobilinogen + 2 H2O + H(+)
- HemC, Porphobilinogen deaminase (COG0181; EC 2.5.1.61): PERMA_RS02200 (WP_012675459.1, 308 aa)
  4 porphobilinogen + H2O = hydroxymethylbilane + 4 NH4(+)
- HemD, Uroporphyrinogen-III synthase (COG1587; EC 4.2.1.75): PERMA_RS05455 (WP_012676688.1, 233 aa)
  hydroxymethylbilane = uroporphyrinogen III + H2O
- HemE, Uroporphyrinogen-III decarboxylase (COG0407; EC 4.1.1.37): PERMA_RS04710 (WP_012676528.1, 346 aa)
  uroporphyrinogen III + 4 H(+) = coproporphyrinogen III + 4 CO2
- HemN, Coproporphyrinogen III oxidase, SAM-dependent (COG0635; EC 1.3.98.3): PERMA_RS06590 (WP_012676973.1, 461 aa), PERMA_RS09140 (WP_012675421.1, 366 aa)
  coproporphyrinogen III + 2 S-adenosyl-L-methionine = protoporphyrinogen IX + 2 5'-deoxyadenosine + 2 L-methionine + 2 CO2
- HemJ, Protoporphyrinogen oxidase HemJ (COG1981; EC 1.3.99.-): PERMA_RS01935 (WP_012676583.1, 142 aa)
- HemH, Protoheme ferro-lyase (ferrochelatase) (COG0276; EC 4.99.1.1): PERMA_RS08290 (WP_012676154.1, 311 aa)
- CysG2, Siroheme synthase (precorrin-2 oxidase/ferrochelatase domain) (COG1648; EC 1.3.1.76): PERMA_RS04445 (WP_012676308.1, 184 aa)
  precorrin-2 + NAD(+) = sirohydrochlorin + NADH + 2 H(+)
Not found in this genome: HemF (COG0408), FldA (COG0716), HemY (COG1232)
